Organism: Usitatibacter palustris Swamp67, genome GCF_013003985.1 (Betaproteobacteria); 21 of 21 orthologous groups of one pathway present.

- RpsA, Ribosomal protein S1 (COG0539): DSM104440_RS11965 (WP_171162908.1, 572 aa)
- RpsB, Ribosomal protein S2 (COG0052): DSM104440_RS04815 (WP_171160932.1, 248 aa)
- RpsC, Ribosomal protein S3 (COG0092): DSM104440_RS15960 (WP_171164361.1, 237 aa)
- RpsD, Ribosomal protein S4 or related protein (COG0522): DSM104440_RS15865 (WP_171164330.1, 206 aa)
- RpsE, Ribosomal protein S5 (COG0098): DSM104440_RS15905 (WP_171164341.1, 172 aa)
- RpsF, Ribosomal protein S6 (COG0360): DSM104440_RS12600 (WP_171163146.1, 136 aa)
- RpsG, Ribosomal protein S7 (COG0049): DSM104440_RS16010 (WP_171164375.1, 156 aa)
- RpsH, Ribosomal protein S8 (COG0096): DSM104440_RS15920 (WP_171164347.1, 131 aa)
- RpsI, Ribosomal protein S9 (COG0103): DSM104440_RS02530 (WP_171160450.1, 130 aa)
- RpsJ, Ribosomal protein S10 (COG0051): DSM104440_RS15995 (WP_171164370.1, 106 aa)
- RpsK, Ribosomal protein S11 (COG0100): DSM104440_RS15870 (WP_171164331.1, 130 aa)
- RpsL, Ribosomal protein S12 (COG0048): DSM104440_RS16015 (WP_171164377.1, 125 aa)
- RpsM, Ribosomal protein S13 (COG0099): DSM104440_RS15875 (WP_171164332.1, 123 aa)
- RpsN, Ribosomal protein S14 (COG0199): DSM104440_RS15925 (WP_171164349.1, 101 aa)
- RpsO, Ribosomal protein S15P/S13E (COG0184): DSM104440_RS06545 (WP_171161233.1, 89 aa)
- RpsP, Ribosomal protein S16 (COG0228): DSM104440_RS17460 (WP_171164903.1, 90 aa)
- RpsQ, Ribosomal protein S17 (COG0186): DSM104440_RS15945 (WP_171164357.1, 88 aa)
- RpsR, Ribosomal protein S18 (COG0238): DSM104440_RS12590 (WP_171163143.1, 99 aa)
- RpsS, Ribosomal protein S19 (COG0185): DSM104440_RS15970 (WP_171164363.1, 106 aa)
- RpsT, Ribosomal protein S20 (COG0268): DSM104440_RS16330 (WP_171164474.1, 90 aa)
- RpsU, Ribosomal protein S21 (COG0828): DSM104440_RS03615 (WP_171160648.1, 70 aa)

Pathway or system: Ribosome 30S subunit.
